# Propanoate metabolism - Jejuibacter calystegiae
KEGG pathway izh00640
Organism: Jejuibacter calystegiae (Prokaryotes > Bacteria > Enterobacteria > Jejuibacter)
Derived from the reference map by orthology, which does not show that the pathway is active here.
Class: Metabolism > Carbohydrate metabolism

[Reactions]
Propenoyl-CoA <=> 3-Hydroxypropionyl-CoA. 3-Hydroxypropionyl-CoA <=> Propenoyl-CoA + H2O (R03045, EC 4.2.1.17). Catalysed by enoyl-CoA hydratase: FEM41_18565; 3-hydroxyacyl-CoA dehydrogenase / enoyl-CoA hydratase / 3-hydroxybutyryl-CoA epimerase: fadJ (FEM41_22615); 3-hydroxyacyl-CoA dehydrogenase / enoyl-CoA hydratase / 3-hydroxybutyryl-CoA epimerase / enoyl-CoA isomerase: fadB (FEM41_06865).
3-Oxopropanoate => Acetyl-CoA. 3-Oxopropanoate + CoA + NAD+ <=> Acetyl-CoA + CO2 + NADH + H+ (R00705, EC 1.2.1.18, 1.2.1.27). Catalysed by malonate-semialdehyde dehydrogenase (acetylating) / methylmalonate-semialdehyde dehydrogenase: FEM41_17565.
3-Oxopropanoate => Acetyl-CoA. 3-Oxopropanoate + CoA + NADP+ <=> Acetyl-CoA + CO2 + NADPH + H+ (R00706, EC 1.2.1.18). Catalysed by malonate-semialdehyde dehydrogenase (acetylating) / methylmalonate-semialdehyde dehydrogenase: FEM41_17565.
Propanoyl-CoA => (S)-Methylmalonyl-CoA. ATP + Propanoyl-CoA + HCO3- <=> ADP + Orthophosphate + (S)-Methylmalonyl-CoA (R01859, EC 6.4.1.3). Catalysed by acetyl-CoA/propionyl-CoA/long-chain acyl-CoA carboxylase, biotin carboxylase, biotin carboxyl carrier protein: FEM41_17735.
(Z)-But-2-ene-1,2,3-tricarboxylate <=> (2S,3R)-3-Hydroxybutane-1,2,3-tricarboxylate. (2S,3R)-3-Hydroxybutane-1,2,3-tricarboxylate <=> (Z)-But-2-ene-1,2,3-tricarboxylate + H2O (R04425, EC 4.2.1.99). Catalysed by aconitate hydratase 2 / 2-methylisocitrate dehydratase: acnB (FEM41_09660); aconitate hydratase A / 2-methylisocitrate dehydratase: acnA (FEM41_18920).
Propanoyl-CoA <=> Propionyladenylate. Propionyladenylate + CoA <=> AMP + Propanoyl-CoA (R00926, EC 6.2.1.1). Catalysed by acetyl-CoA synthetase: acs (FEM41_07400).
Propionyladenylate <=> Propanoate. ATP + Propanoate <=> Diphosphate + Propionyladenylate (R01354, EC 6.2.1.1). Catalysed by acetyl-CoA synthetase: acs.
Propanoyl phosphate <=> Propanoyl-CoA. Propanoyl-CoA + Orthophosphate <=> Propanoyl phosphate + CoA (R00921, EC 2.3.1.8). Catalysed by phosphate acetyltransferase: FEM41_22390; putative phosphotransacetylase: pduL (FEM41_20695).
2-Oxobutanoate <=> Propanoyl-CoA. 2-Oxobutanoate + CoA <=> Propanoyl-CoA + Formate (R06987, EC 2.3.1.54). Catalysed by formate C-acetyltransferase: pflB (FEM41_14350).
Enzyme N6-(dihydrolipoyl)lysine => Enzyme N6-(lipoyl)lysine. Enzyme N6-(dihydrolipoyl)lysine + NAD+ <=> Enzyme N6-(lipoyl)lysine + NADH + H+ (R07618, EC 1.8.1.4). Catalysed by dihydrolipoyl dehydrogenase: lpdA (FEM41_09640).
Propanoate <=> Propanoyl-CoA. Acetyl-CoA + Propanoate <=> Acetate + Propanoyl-CoA (R00928, EC 2.8.3.1). Catalysed by propionate CoA-transferase: FEM41_05180.
Propanoate <=> Propanoyl phosphate. ATP + Propanoate <=> ADP + Propanoyl phosphate (R01353, EC 2.7.2.1). Catalysed by acetate kinase: FEM41_22385.
Propenoyl-CoA => Propanoyl-CoA. Propanoyl-CoA + NADP+ <=> Propenoyl-CoA + NADPH + H+ (R00919, EC 1.3.1.-). Catalysed by acrylyl-CoA reductase (NADPH): FEM41_03075.
beta-Alanine <=> 3-Oxopropanoate. beta-Alanine + 2-Oxoglutarate <=> 3-Oxopropanoate + L-Glutamate (R00908, EC 2.6.1.19). Catalysed by 4-aminobutyrate aminotransferase: FEM41_03940.
Acetyl-CoA => Malonyl-CoA. ATP + Acetyl-CoA + HCO3- <=> ADP + Orthophosphate + Malonyl-CoA (R00742, EC 6.4.1.2). Catalysed by acetyl-CoA carboxylase, biotin carboxylase subunit: accC (FEM41_03100); acetyl-CoA carboxylase carboxyl transferase subunit alpha: accA (FEM41_10080); acetyl-CoA carboxylase carboxyl transferase subunit beta: accD (FEM41_22530); acetyl-CoA carboxylase biotin carboxyl carrier protein: accB (FEM41_03095); acetyl-CoA/propionyl-CoA/long-chain acyl-CoA carboxylase, biotin carboxylase, biotin carboxyl carrier protein: FEM41_17735.
(S)-Methylmalonate semialdehyde => Propanoyl-CoA. (S)-Methylmalonate semialdehyde + CoA + NAD+ <=> Propanoyl-CoA + CO2 + NADH + H+ (R00935, EC 1.2.1.27). Catalysed by malonate-semialdehyde dehydrogenase (acetylating) / methylmalonate-semialdehyde dehydrogenase: FEM41_17565.
Succinate <=> Succinyl-CoA. ATP + Succinate + CoA <=> ADP + Orthophosphate + Succinyl-CoA (R00405, EC 6.2.1.5). Catalysed by succinyl-CoA synthetase alpha subunit: sucD (FEM41_13445); succinyl-CoA synthetase beta subunit: sucC (FEM41_13440).
Glycerone phosphate => Methylglyoxal. Glycerone phosphate <=> Methylglyoxal + Orthophosphate (R01016, EC 4.2.3.3). Catalysed by methylglyoxal synthase: mgsA (FEM41_14610).
Methylglyoxal => Hydroxyacetone. Methylglyoxal + NADPH + H+ <=> Hydroxyacetone + NADP+ (R02528, EC 1.1.1.-). Catalysed by NADP-dependent alcohol dehydrogenase: FEM41_01680.
(S)-Lactate <=> Lactoyl-CoA. Lactoyl-CoA + Propanoate <=> (S)-Lactate + Propanoyl-CoA (R01449, EC 2.8.3.1). Catalysed by propionate CoA-transferase: FEM41_05180.
